A KEGG organism pathway
Organism: Streptomyces laurentii (Prokaryotes > Bacteria > Actinomycetota > Streptomyces)
Genes are placed on KEGG's reference pathway by orthology. The organism may not use every step.

## Genes
  SLA_1722: arsenical pump-driving ATPase [K01551; EC 7.3.2.7, 7.3.-.-]
  SLA_2724: preprotein translocase subunit secA [K03070; EC 7.4.2.8]
  SLA_1012: preprotein translocase subunit SecD [K03072]
  SLA_4513: preprotein translocase subunit SecE [K03073]
  SLA_1011: preprotein translocase subunit SecF [K03074]
  SLA_1465: preprotein translocase subunit SecG [K03075]
  SLA_4578: preprotein translocase subunit SecY [K03076]
  SLA_0507: signal peptidase I [K03100; EC 3.4.21.89]
  SLA_2746: signal peptidase [K03100; EC 3.4.21.89]
  SLA_3362: signal peptidase I [K03100; EC 3.4.21.89]
  SLA_5497: signal peptidase I [K03100; EC 3.4.21.89]
  SLA_5498: signal peptidase I [K03100; EC 3.4.21.89]
  SLA_5500: signal peptidase I [K03100; EC 3.4.21.89]
  SLA_5501: signal peptidase I [K03100; EC 3.4.21.89]
  SLA_1663: lipoprotein signal peptidase [K03101; EC 3.4.23.36]
  SLA_5489: signal recognition particle, subunit ffh SRP54 [K03106; EC 3.6.5.4]
  SLA_5485: fused signal recognition particle receptor [K03110]
  SLA_1167: sec-independent protein translocase protein TatC [K03118]
  SLA_1013: preprotein translocase subunit YajC [K03210]
  SLA_2594: insertase [K03217]
  SLA_3690: inner membrane protein translocase component yidC, long form [K03217]
  SLA_0027: SecD/SecF fusion protein [K12257]

Name of this pathway: Protein export - Streptomyces laurentii
KEGG pathway slau03060
Class: Genetic Information Processing > Folding, sorting and degradation
